Glycogen biosynthesis in Sagittula marina

Class: Glycan biosynthesis. Proteins placed by automatic annotation (unreviewed entries).

Member: glucose-1-phosphate adenylyltransferase (EC 2.7.7.27). Genes: glgC (GGQ68_002851, A0A7W6DPF8)
  alpha-D-glucose 1-phosphate + ATP + H(+) = ADP-alpha-D-glucose + diphosphate [RHEA:12120]
Member: starch synthase (EC 2.4.1.21). Genes: glgA (GGQ68_002849, A0A7W6GSY9)
  [(1->4)-alpha-D-glucosyl](n) + ADP-alpha-D-glucose = [(1->4)-alpha-D-glucosyl](n+1) + ADP + H(+) [RHEA:18189]
Other members. Genes: glgB (GGQ68_002852, A0A7W6DNZ0)
